# Non-homologous end-joining - Drosophila erecta
KEGG pathway der03450
Organism: Drosophila erecta (Eukaryotes > Animals > Insects > Diptera)
Projected from a reference pathway through KEGG orthologs, so not all of it need apply to this organism.
Class: Genetic Information Processing > Replication and repair

Genes
- Irbp (6553923): ATP-dependent DNA helicase 2 subunit 1 isoform X1 [K10884]
- Ku80 (6542063): uncharacterized protein LOC6542063 [K10885]
- DNAlig4 (6551029): DNA ligase 4 [K10777; EC 6.5.1.1]
- rad50 (6548086): DNA repair protein RAD50 isoform X1 [K10866; EC 3.6.-.-]
- mre11 (6542236): double-strand break repair protein MRE11 [K10865]
- Fen1 (6548486): flap endonuclease 1 [K04799; EC 3.1.-.-]
